CTP biosynthesis via salvage pathway in Ornithorhynchus anatinus

Class: Pyrimidine metabolism. Proteins placed by automatic annotation (unreviewed entries).

Sub-pathway: CTP from cytidine
Step 1 of 3: uridine/cytidine kinase (EC 2.7.1.48). Genes: UCKL1 (K7EH62)
  uridine + ATP = UMP + ADP + H(+) [RHEA:16825]
  cytidine + ATP = CMP + ADP + H(+) [RHEA:24674]
Step 1 of 3: uridine/cytidine kinase (EC 2.7.1.48). Genes: UCKL1 (F7EA21), UCK1 (F7EGD4)
  cytidine + ATP = CMP + ADP + H(+) [RHEA:24674]
  uridine + ATP = UMP + ADP + H(+) [RHEA:16825]
